Trehalose biosynthesis in Pontibacter chinhatensis

Class: Glycan biosynthesis. Proteins placed by automatic annotation (unreviewed entries).

Member: alpha,alpha-trehalose-phosphate synthase (UDP-forming) (EC 2.4.1.15). Genes: SAMN05421739_101990 (A0A1I2PCL1)
  D-glucose 6-phosphate + UDP-alpha-D-glucose = alpha,alpha-trehalose 6-phosphate + UDP + H(+) [RHEA:18889]
Member: trehalose-phosphatase (EC 3.1.3.12). Genes: SAMN05421739_11412 (A0A1I2ZJF5)
  alpha,alpha-trehalose 6-phosphate + H2O = alpha,alpha-trehalose + phosphate [RHEA:23420]
Other members. Genes: SAMN05421739_101371 (A0A1I2MM55), SAMN05421739_101995 (A0A1I2PBE0)
